Carbohydrate-active enzymes of one genome, by CAZy family (locus or protein name [GenBank protein]).
Glycoside Hydrolases (GH) in 49 proteins; GlycosylTransferases (GT) in 39 proteins; Carbohydrate Esterases (CE) in 3 proteins; Carbohydrate-Binding Modules (CBM) in 8 proteins

GH1
  IB222_003990 (BglA) [XBN08617.1]
  IB222_012655 [XBN05953.1]
  IB222_006435 [XBN09065.1]
  IB222_000175 [XBN07909.1]
  IB222_005140 [XBN08832.1]
GH2
  IB222_017965 [XBN06918.1]
  IB222_003050 (EbgA) [XBN08445.1]
GH3
  IB222_013840 (NagZ) [XBN06162.1]
  IB222_008040 (BglX) [XBN09356.1]
GH4
  IB222_021115 (MelA) [XBN07501.1]
  IB222_013215 [XBN06053.1]
GH13
  IB222_000765 (MalS) [XBN08019.1]
  IB222_009060 (AmyA) [XBN09547.1]
  IB222_020140 (TreC) [XBN07325.1]
GH18
  IB222_013420 [XBN06089.1]
GH23
  IB222_003730 (MltC) [XBN08568.1]
  IB222_019480 (SltY) [XBN07204.1]
  IB222_010335 (EmtA) [XBN09775.1]
  IB222_006105 (MltF) [XBN09002.1]
GH23+CBM50+CBM50
  IB222_018385 (MltD) [XBN06999.1]
GH24
  IB222_009730 [XBN09664.1]
  IB222_001005 (fragment) [XBN08065.1]
  IB222_015225 [XBN06418.1]
GH31
  IB222_000335 (YicI) [XBN07937.1]
  IB222_022455 [XBN07738.1]
GH37
  IB222_010380 [XBN09783.1]
  IB222_001020 [XBN08067.1]
GH43
  IB222_018885 [XBN07089.1]
GH63
  IB222_003030 (YgjK) [XBN08441.1]
GH73
  IB222_014175 (FlgJ) [XBN06223.1]
GH77
  IB222_001540 (MalQ) [XBN08166.1]
GH102
  IB222_004565 (MltA) [XBN08721.1]
GH103
  IB222_005215 (MltB) [XBN08847.1]
GH105
  IB222_009505 [XBN09626.1]
GH127
  IB222_000695 [XBN08006.1]
GH186
  IB222_011335 [XBN09953.1]
  IB222_014335 (MdoG) [XBN10133.1]
GHnc
  IB222_000770 [XBN08020.1]
  IB222_000090 [XBN10202.1]
  IB222_024365 [XBN10270.1]
  IB222_026445 [XBN10782.1]
  IB222_026245 [XBN10747.1]
  IB222_020740 [XBN07435.1]
  IB222_014090 (YceG) [XBN06206.1]
GT2
  IB222_005545 [XBN08905.1]
  IB222_014330 (MdoH) [XBN06251.1]
  IB222_007480 (ArnC) [XBN09254.1]
  IB222_008425 (WcaE) [XBN09430.1]
  IB222_001165 [XBN08095.1]
  IB222_008405 (WcaA) [XBN09426.1]
  IB222_000545 [XBN07978.1]
GT4
  IB222_005550 [XBN08906.1]
  IB222_000490 [XBN07967.1]
  IB222_008450 (WcaI) [XBN09435.1]
  IB222_008535 [XBN09451.1]
  IB222_008480 (WcaL) [XBN09440.1]
  IB222_005555 [XBN08907.1]
GT5
  IB222_001475 (GlgA) [XBN08153.1]
GT9
  IB222_000515 (RfaC) [XBN07972.1]
  IB222_000505 [XBN07970.1]
  IB222_000485 (RfaQ) [XBN07966.1]
  IB222_000510 [XBN07971.1]
  IB222_000520 (RfaF) [XBN07973.1]
GT19
  IB222_018530 (LpxB) [XBN07023.1]
GT20
  IB222_009415 (OtsA) [XBN09609.1]
GT26
  IB222_022895 (RffM) [XBN07807.1]
GT28
  IB222_018985 (MurG) [XBN07109.1]
GT30
  IB222_000480 (WaaA) [XBN07965.1]
GT35
  IB222_001480 (GlgP) [XBN08154.1]
  IB222_015450 (GlgP) [XBN06455.1]
  IB222_001535 (MalP) [XBN08165.1]
GT51
  IB222_006315 (PbpC) [XBN09042.1]
  IB222_002470 (MtgA) [XBN08337.1]
  IB222_001640 (MrcA) [XBN08186.1]
  IB222_018690 (MrcB) [XBN07052.1]
GT56
  IB222_022905 [XBN07809.1]
GT83
  IB222_007465 (ArnT) [XBN09251.1]
GT84+GH189+GH94
  IB222_024615 [XBN10317.1]
GT119
  IB222_018990 (FtsW) [XBN07110.1]
  IB222_016455 (MrdB) [XBN06636.1]
GT120
  IB222_022900 (WzyE) [XBN07808.1]
GTnc
  IB222_008415 (WcaC) [XBN09428.1]
  IB222_008530 [XBN09450.1]
CE8
  IB222_015805 [XBN06526.1]
CE9
  IB222_016295 (NagA) [XBN06611.1]
CE11
  IB222_018955 (LpxC) [XBN07103.1]
CBM34+GH13
  IB222_017675 (MalZ) [XBN06866.1]
CBM48+GH13
  IB222_001460 (GlgB) [XBN08150.1]
  IB222_001465 (GlgX) [XBN08151.1]
CBM50
  IB222_004845 (NlpD) [XBN08775.1]
  IB222_009965 (MepM) [XBN09706.1]
  IB222_004060 (ActS) [XBN08630.1]
  IB222_005415 (LysM) [XBN08880.1]

Together, these records describe Citrobacter sp. C13.